Pyruvate metabolism - Leptothermofonsia sichuanensis
KEGG pathway lsk00620
Organism: Leptothermofonsia sichuanensis (Prokaryotes > Bacteria > Cyanobacteriota > Leptothermofonsia)
Genes are placed on KEGG's reference pathway by orthology. The organism may not use every step.
Class: Metabolism > Carbohydrate metabolism

[Pyruvate oxidation, pyruvate => acetyl-CoA (module M00307, complete in this genome)]
(1) Pyruvate + Thiamin diphosphate => 2-(alpha-Hydroxyethyl)thiamine diphosphate. Pyruvate + Thiamin diphosphate <=> 2-(alpha-Hydroxyethyl)thiamine diphosphate + CO2 (R00014, EC 1.2.4.1). Catalysed by pyruvate dehydrogenase E1 component subunit alpha: pdhA (J5X98_08580); pyruvate dehydrogenase E1 component subunit beta: J5X98_09605.
(2) 2-(alpha-Hydroxyethyl)thiamine diphosphate + Enzyme N6-(lipoyl)lysine <=> [Dihydrolipoyllysine-residue acetyltransferase] S-acetyldihydrolipoyllysine + Thiamin diphosphate (R03270, EC 1.2.4.1). Catalysed by pyruvate dehydrogenase E1 component subunit alpha: pdhA; pyruvate dehydrogenase E1 component subunit beta: J5X98_09605.
(3) [Dihydrolipoyllysine-residue acetyltransferase] S-acetyldihydrolipoyllysine <=> Acetyl-CoA + Enzyme N6-(dihydrolipoyl)lysine. Acetyl-CoA + Enzyme N6-(dihydrolipoyl)lysine <=> CoA + [Dihydrolipoyllysine-residue acetyltransferase] S-acetyldihydrolipoyllysine (R02569, EC 2.3.1.12). Catalysed by pyruvate dehydrogenase E2 component (dihydrolipoyllysine-residue acetyltransferase): J5X98_25315.
  Alternative to steps 1-3: Pyruvate => Acetyl-CoA. Pyruvate + CoA + NAD+ <=> Acetyl-CoA + CO2 + NADH + H+ (R00209, EC 1.2.1.104). Catalysed by pyruvate dehydrogenase E1 component subunit alpha: pdhA; pyruvate dehydrogenase E1 component subunit beta: J5X98_09605; dihydrolipoyl dehydrogenase: lpdA (J5X98_18380); pyruvate dehydrogenase E2 component (dihydrolipoyllysine-residue acetyltransferase): J5X98_25315. Alternatively: 2 Reduced ferredoxin + Acetyl-CoA + CO2 + 2 H+ <=> 2 Oxidized ferredoxin + Pyruvate + CoA (R01196, EC 1.2.7.1). Catalysed by pyruvate-ferredoxin/flavodoxin oxidoreductase: nifJ (J5X98_13170). Alternatively: Pyruvate + CoA + Oxidized flavodoxin <=> Acetyl-CoA + CO2 + Reduced flavodoxin (R10866, EC 1.2.8.1). Catalysed by pyruvate-ferredoxin/flavodoxin oxidoreductase: nifJ.
(4) Enzyme N6-(dihydrolipoyl)lysine <=> Enzyme N6-(lipoyl)lysine. Enzyme N6-(dihydrolipoyl)lysine + NAD+ <=> Enzyme N6-(lipoyl)lysine + NADH + H+ (R07618, EC 1.8.1.4). Catalysed by dihydrolipoyl dehydrogenase: lpdA.

[CAM (Crassulacean acid metabolism), dark (module M00168, complete in this genome)]
(1) Phosphoenolpyruvate + CO2 => Oxaloacetate. Orthophosphate + Oxaloacetate <=> H2O + Phosphoenolpyruvate + CO2 (R00345, EC 4.1.1.31). Catalysed by phosphoenolpyruvate carboxylase: ppc (J5X98_09500).
(2) Oxaloacetate <=> (S)-Malate. (S)-Malate + NAD+ <=> Oxaloacetate + NADH + H+ (R00342, EC 1.1.1.37). Catalysed by malate dehydrogenase: mdh (J5X98_10175).

[Further reactions]
  Acetyl phosphate <=> Acetate. ATP + Acetate <=> ADP + Acetyl phosphate (R00315, EC 2.7.2.1). Catalysed by acetate kinase: J5X98_17775.
  Pyruvate <=> Phosphoenolpyruvate. ATP + Pyruvate + H2O <=> AMP + Phosphoenolpyruvate + Orthophosphate (R00199, EC 2.7.9.2). Catalysed by pyruvate, water dikinase: J5X98_11755, J5X98_23945, ppsA (J5X98_27030).
  Phosphoenolpyruvate => Pyruvate. ATP + Pyruvate <=> ADP + Phosphoenolpyruvate (R00200, EC 2.7.1.40). Catalysed by pyruvate kinase: pyk (J5X98_14430), pyk (J5X98_15220), J5X98_20075.
  Acetyl phosphate => Acetate. Acetyl phosphate + H2O <=> Acetate + Orthophosphate (R00317, EC 3.6.1.7). Catalysed by acylphosphatase: J5X98_07095.
  Acetate <=> Acetyl adenylate. ATP + Acetate <=> Diphosphate + Acetyl adenylate (R00316, EC 6.2.1.1). Catalysed by acetyl-CoA synthetase: acs (J5X98_01660), J5X98_23555, J5X98_24835.
  Acetyl adenylate <=> Acetyl-CoA. Acetyl adenylate + CoA <=> AMP + Acetyl-CoA (R00236, EC 6.2.1.1). Catalysed by acetyl-CoA synthetase: acs, J5X98_23555, J5X98_24835.
  Acetyl-CoA => (R)-2-Hydroxybutane-1,2,4-tricarboxylate. Acetyl-CoA + H2O + 2-Oxoglutarate <=> (R)-2-Hydroxybutane-1,2,4-tricarboxylate + CoA (R00271, EC 2.3.3.14). Catalysed by homocitrate synthase NifV: nifV (J5X98_14365).
  (S)-Malate <=> Pyruvate. (S)-Malate + NAD+ <=> Pyruvate + CO2 + NADH + H+ (R00214, EC 1.1.1.38). Catalysed by malate dehydrogenase (oxaloacetate-decarboxylating): J5X98_12065.
  Acetyl-CoA => Malonyl-CoA. ATP + Acetyl-CoA + HCO3- <=> ADP + Orthophosphate + Malonyl-CoA (R00742, EC 6.4.1.2). Catalysed by acetyl-CoA carboxylase, biotin carboxylase subunit: accC (J5X98_07340); acetyl-CoA carboxylase carboxyl transferase subunit alpha: J5X98_02325; acetyl-CoA carboxylase carboxyl transferase subunit beta: J5X98_22525; acetyl-CoA carboxylase biotin carboxyl carrier protein: accB (J5X98_26960).
  Acetyl-CoA => alpha-Isopropylmalate. alpha-Isopropylmalate + CoA <=> Acetyl-CoA + 3-Methyl-2-oxobutanoic acid + H2O (R01213, EC 2.3.3.13). Catalysed by 2-isopropylmalate synthase: J5X98_05935, J5X98_15190, cimA (J5X98_24090).
  (R)-Lactate <=> Pyruvate. (R)-Lactate + NAD+ <=> Pyruvate + NADH + H+ (R00704, EC 1.1.1.28). Catalysed by D-lactate dehydrogenase: J5X98_10245.
  Oxaloacetate <=> Phosphoenolpyruvate. ATP + Oxaloacetate <=> ADP + Phosphoenolpyruvate + CO2 (R00341, EC 4.1.1.49). Catalysed by phosphoenolpyruvate carboxykinase (ATP): pckA (J5X98_11870).
  Phosphoenolpyruvate => Pyruvate. Nucleoside triphosphate + Pyruvate <=> NDP + Phosphoenolpyruvate (R02320, EC 2.7.1.40). Catalysed by pyruvate kinase: pyk, J5X98_20075.
  (S)-Malate <=> Fumarate. (S)-Malate <=> Fumarate + H2O (R01082, EC 4.2.1.2). Catalysed by fumarate hydratase, class II: fumC (J5X98_24105).
  Ethanol <=> Acetaldehyde. Ethanol + NAD+ <=> Acetaldehyde + NADH + H+ (R00754, EC 1.1.1.1). Catalysed by alcohol dehydrogenase, propanol-preferring: J5X98_09975.
  (R)-S-Lactoylglutathione => (R)-Lactate. (R)-S-Lactoylglutathione + H2O <=> Glutathione + (R)-Lactate (R01736, EC 3.1.2.6). Catalysed by hydroxyacylglutathione hydrolase: gloB (J5X98_12545).
  (R)-S-Lactoylglutathione <=> Methylglyoxal. (R)-S-Lactoylglutathione <=> Glutathione + Methylglyoxal (R02530, EC 4.4.1.5). Catalysed by lactoylglutathione lyase: gloA (J5X98_26165).

[Modules complete in this genome]
  CAM (Crassulacean acid metabolism), dark (M00168)
  Pyruvate oxidation, pyruvate => acetyl-CoA (M00307)
